AGORA2 Aminivibrio pyruvatiphilus DSM 25964: Pyrimidine catabolism
Organism: Aminivibrio pyruvatiphilus DSM 25964
17 reactions and 12 genes.

reaction | equation | compartment | EC | gene rule | PMID
CSND: Cytosine Deaminase | cytosine + H2O + H+ -> Ammonium + uracil | cytosol | 3.5.4.1 | Aminivibrio_pyruvatiphilus_DSM_25964__.RAST.CDS.766 or Aminivibrio_pyruvatiphilus_DSM_25964__.RAST.CDS.1692 or Aminivibrio_pyruvatiphilus_DSM_25964__.RAST.CDS.759 | -
PYNP2r: Pyrimidine-Nucleoside Phosphorylase (Uracil) | phosphate + Uridine <-> alpha-D-Ribose 1-phosphate + uracil | cytosol | 2.4.2.2, 2.4.2.3 | Aminivibrio_pyruvatiphilus_DSM_25964__.RAST.CDS.1710 | -
PYNP1r: pyrimidine nucleoside phosphorylase cytosine | cytosine + alpha-D-Ribose 1-phosphate <-> Cytidine + phosphate | cytosol | 2.4.2.2 | Aminivibrio_pyruvatiphilus_DSM_25964__.RAST.CDS.1710 | -
CYTD: Cytidine Deaminase | Cytidine + H2O + H+ -> Ammonium + Uridine | cytosol | 3.5.4.5 | Aminivibrio_pyruvatiphilus_DSM_25964__.RAST.CDS.2225 | -
DCMPDA: DCMP Deaminase | dCMP + H2O + H+ <-> dUMP + Ammonium | cytosol | 3.5.4.12 | Aminivibrio_pyruvatiphilus_DSM_25964__.RAST.CDS.1092 | -
NTD1: 5-Nucleotidase (dUMP) | dUMP + H2O -> Deoxyuridine + phosphate | cytosol | 3.1.3.5, 3.1.3.89 | (Aminivibrio_pyruvatiphilus_DSM_25964__.RAST.CDS.2780 or Aminivibrio_pyruvatiphilus_DSM_25964__.RAST.CDS.843) or Aminivibrio_pyruvatiphilus_DSM_25964__.RAST.CDS.987 | -
DHPM1: Dihydropyrimidinase (5, 6-Dihydrouracil) | 5,6-dihydrouracil + H2O -> N-carbamoyl-beta-alaninate + H+ | cytosol | 3.5.2.2 | Aminivibrio_pyruvatiphilus_DSM_25964__.RAST.CDS.2152 | -
UPPN: B-Ureidopropionase | N-carbamoyl-beta-alaninate + H2O + 2 H+ -> beta-alanine + CO2 + Ammonium | cytosol | 3.5.1.6 | Aminivibrio_pyruvatiphilus_DSM_25964__.RAST.CDS.1927 | -
DHPM2: Dihydropyrimidinase (Dihydrothymine) | 5,6-dihydrothymine + H2O -> 3-Ureidoisobutyrate + H+ | cytosol | 3.5.2.2 | Aminivibrio_pyruvatiphilus_DSM_25964__.RAST.CDS.2152 | -
BUP2: Beta-Ureidopropionase (D-3-Amino-Isobutanoate Forming) | 3-Ureidoisobutyrate + H2O + 2 H+ -> D-3-Amino-isobutanoate + CO2 + Ammonium | cytosol | - | Aminivibrio_pyruvatiphilus_DSM_25964__.RAST.CDS.1927 | -
DUTPDP: DUTP Diphosphatase | dUTP + H2O -> dUMP + H+ + Diphosphate | cytosol | 3.6.1.-, 3.6.1.23, 3.6.1.9 | Aminivibrio_pyruvatiphilus_DSM_25964__.RAST.CDS.2553 | -
MCSNAH1r: 5-Methylcytosine aminohydrolase | 5-Methylcytosine + H2O + H+ -> Ammonium + Thymine | cytosol | 3.5.4.1 | Aminivibrio_pyruvatiphilus_DSM_25964__.RAST.CDS.759 or Aminivibrio_pyruvatiphilus_DSM_25964__.RAST.CDS.1692 or Aminivibrio_pyruvatiphilus_DSM_25964__.RAST.CDS.766 | -
NTD2: 5-Nucleotidase (UMP) | H2O + UMP -> phosphate + Uridine | cytosol | 3.1.3.5 | Aminivibrio_pyruvatiphilus_DSM_25964__.RAST.CDS.2780 or Aminivibrio_pyruvatiphilus_DSM_25964__.RAST.CDS.843 | -
NTD3: 5-Nucleotidase (dCMP) | dCMP + H2O -> Deoxycytidine + phosphate | cytosol | 3.1.3.5, 3.1.3.89 | Aminivibrio_pyruvatiphilus_DSM_25964__.RAST.CDS.2780 or Aminivibrio_pyruvatiphilus_DSM_25964__.RAST.CDS.843 | -
DCYTD: Deoxycytidine Deaminase | Deoxycytidine + H2O + H+ -> Deoxyuridine + Ammonium | cytosol | 3.5.4.5 | Aminivibrio_pyruvatiphilus_DSM_25964__.RAST.CDS.2225 | -
NTD4: 5-Nucleotidase (CMP) | CMP + H2O -> Cytidine + phosphate | cytosol | 3.1.3.5, 3.1.3.91 | Aminivibrio_pyruvatiphilus_DSM_25964__.RAST.CDS.2780 or Aminivibrio_pyruvatiphilus_DSM_25964__.RAST.CDS.843 | -
NTD5: 5-Nucleotidase (dTMP) | dTMP + H2O -> phosphate + Thymidine | cytosol | 3.1.3.35, 3.1.3.5, 3.1.3.89 | Aminivibrio_pyruvatiphilus_DSM_25964__.RAST.CDS.843 or Aminivibrio_pyruvatiphilus_DSM_25964__.RAST.CDS.2780 | -

Genes: Aminivibrio_pyruvatiphilus_DSM_25964__.RAST.CDS.1927, Aminivibrio_pyruvatiphilus_DSM_25964__.RAST.CDS.766, Aminivibrio_pyruvatiphilus_DSM_25964__.RAST.CDS.1692, Aminivibrio_pyruvatiphilus_DSM_25964__.RAST.CDS.759, Aminivibrio_pyruvatiphilus_DSM_25964__.RAST.CDS.2225, Aminivibrio_pyruvatiphilus_DSM_25964__.RAST.CDS.1092, Aminivibrio_pyruvatiphilus_DSM_25964__.RAST.CDS.2152, Aminivibrio_pyruvatiphilus_DSM_25964__.RAST.CDS.2553, Aminivibrio_pyruvatiphilus_DSM_25964__.RAST.CDS.2780, Aminivibrio_pyruvatiphilus_DSM_25964__.RAST.CDS.843, Aminivibrio_pyruvatiphilus_DSM_25964__.RAST.CDS.987, Aminivibrio_pyruvatiphilus_DSM_25964__.RAST.CDS.1710